4 hydroxyphenylacetate catabolism in Flavobacterium daejeonense DSM 17708
Subsystem of EMBL GEMs Flavobacterium daejeonense DSM 17708, a genome-scale metabolic model of Flavobacterium daejeonense DSM 17708. It holds 7 reactions and 2 genes.
The model file names no subsystems; reactions are grouped by the subsystem or pathway that their identifiers have in BiGG, VMH, KEGG or MetaCyc, so a group may be only a fragment of its pathway.

reaction | equation | compartment | EC | gene rule | PMID
4HOXPACMOF: 4 hydroxyphenylacetate 3 monooxygenase FADH2 | FADH2 + O2 + 4-Hydroxyphenylacetate => FAD + H2O + 3-4-Dihydroxyphenylacetate | cytosol | 1.14.14.9 | - | -
DHPDO: 3 4 dihydroxyphenylacetate 2 3 dioxygenase | O2 + 3-4-Dihydroxyphenylacetate => H+ + 2-Hydroxy-5-carboxymethylmuconate-Semialdehyde | cytosol | 1.13.11.15 | - | -
CMCMSAD: 4 carboxy 2 hydroxymuconate 6 semialdehyde dehydrogenase | H2O + NAD+ + 2-Hydroxy-5-carboxymethylmuconate-Semialdehyde => 2 H+ + NADH + 5-Carboxymethyl-2-hydroxymuconate | cytosol | 1.2.1.60 | - | -
CMHMI: 5 carboxymethyl 2 hydroxymuconate delta isomerase | 5-Carboxymethyl-2-hydroxymuconate => 5-Carboxy-2-oxohept-3-enedioate | cytosol | 5.3.3.10 | WP_026713725.1 | -
OPTCCL: 5 carboxy 2 oxohept 3 enedioate decarboxylation | H+ + 5-Carboxy-2-oxohept-3-enedioate => CO2 + 2-Hydroxyhepta-2-4-dienedioate | cytosol | - | WP_026715104.1 | -
2HH24DDH: 2hh24dd hydratase | H2O + 2-Hydroxyhepta-2-4-dienedioate => 4-Hydroxy-2-ketopimelate | cytosol | - | - | -
4H2KPILY: 4h2kpi Lyase | 4-Hydroxy-2-ketopimelate => Pyruvate + Succinic semialdehyde | cytosol | 4.1.2.52 | - | -

Genes: WP_026713725.1, WP_026715104.1